Threonine biosynthesis in Duodenibacillus massiliensis

Genome GCF_928721995.1 (Betaproteobacteria); 2 of 3 orthologous groups present.

- SrkA, Homoserine kinase (COG2334; EC 2.7.1.39): NXF97_RS09805 (WP_274955850.1, 325 aa)
  L-homoserine + ATP = O-phospho-L-homoserine + ADP + H(+)
- ThrC, Threonine synthase (COG0498; EC 4.2.3.1): NXF97_RS03570 (WP_274956493.1, 365 aa), NXF97_RS09040 (WP_274956741.1, 479 aa)
  O-phospho-L-homoserine + H2O = L-threonine + phosphate
Not found in this genome: ThrB (COG0083)
